Organism: Tripterygium wilfordii
Source: MapMan bin assignment (PLAZA 5.0)

Genes assigned to this bin (5):
TWI63G0010, TWI14G1021, TWI15G1191, TWI38G0738, TWI23G1162

MapMan bin: Protein homeostasis > protein quality control > ribosome-associated chaperone activities > NAC chaperone heterodimer > subunit alpha
Identifier: 19.1.2.1.1
Parent bin: Protein homeostasis > protein quality control > ribosome-associated chaperone activities > NAC chaperone heterodimer
